MapMan bin: Carbohydrate metabolism > nucleotide sugar biosynthesis > UDP-D-galacturonic acid biosynthesis > salvage biosynthesis > galacturonokinase
Species: Physcomitrium patens
Database: MapMan bin assignment (PLAZA 5.0)
Identifier: 3.13.4.2.1
Parent bin: Carbohydrate metabolism > nucleotide sugar biosynthesis > UDP-D-galacturonic acid biosynthesis > salvage biosynthesis

Genes assigned to this bin (1):
- LOC112275476 (galacturonokinase)
